AGORA2 Cellulosilyticum lentocellum DSM 5427: Pyruvate metabolism
Organism: Cellulosilyticum lentocellum DSM 5427
19 reactions and 30 genes.

- Aminoacetaldehyde + Water + Nicotinamide adenine dinucleotide <-> Glycine + 2 proton + Nicotinamide adenine dinucleotide - reduced in the cytosol. aldehyde dehydrogenase (aminoacetaldehyde, nad[c]) (EC 1.2.1.3), encoded by g.2732.peg.1803 or g.2732.peg.2924.
- Acetate + ATP <-> Acetyl phosphate + ADP in the cytosol. acetate kinase (EC 2.7.2.1), encoded by g.2732.peg.641.
- Acetyl-CoA + hydrogenphosphate <-> Acetyl phosphate + Coenzyme A in the cytosol. phosphotransacetylase (EC 2.3.1.8), encoded by g.2732.peg.197.
- D-Glyceraldehyde + proton + Nicotinamide adenine dinucleotide - reduced <-> Glycerol + Nicotinamide adenine dinucleotide in the cytosol. alcohol dehydrogenase (glycerol) (EC 1.1.1.1), encoded by g.2732.peg.307 or g.2732.peg.3296 or g.2732.peg.2880 or g.2732.peg.2039.
- butanol + Nicotinamide adenine dinucleotide <-> Butanal + proton + Nicotinamide adenine dinucleotide - reduced in the cytosol. alcohol dehydrogenase (butanol) (EC 1.1.1.-), encoded by unknown gene and (g.2732.peg.1223 or g.2732.peg.47).
- 2 Ferricytochrome c + D-lactate -> 2 Ferrocytochrome C + 2 proton + Pyruvate in the cytosol. D-Lactate dehydrogenase irreversible (EC 1.1.2.4, 1.1.2.5), encoded by g.2732.peg.705.
- D-lactate + Nicotinamide adenine dinucleotide <-> proton + Nicotinamide adenine dinucleotide - reduced + Pyruvate in the cytosol. D-Lactate Dehydrogenase (EC 1.1.1.28), encoded by g.2732.peg.705 or g.2732.peg.705.
- Coenzyme A + Pyruvate -> Acetyl-CoA + Formate in the cytosol. pyruvate formate lyase (EC 2.3.1.54), encoded by (g.2732.peg.414 or g.2732.peg.1572 or g.2732.peg.2875) or g.2732.peg.1607.
- Acetaldehyde + Coenzyme A + Nicotinamide adenine dinucleotide <-> Acetyl-CoA + proton + Nicotinamide adenine dinucleotide - reduced in the cytosol. acetaldehyde dehydrogenase (acetylating) (EC 1.2.1.10), encoded by g.2732.peg.307 or g.2732.peg.2039 or g.2732.peg.3296.
- Acetyl-CoA + Carboxybiotin-carboxyl-carrier protein -> Holocarboxylase (biotin covalent bound to Lys residue of apoC) + Malonyl-CoA in the cytosol. Acetyl-CoA:carbon-dioxide ligase (ADP-forming) (EC 6.4.1.2), encoded by (g.2732.peg.1021 or g.2732.peg.727) and (g.2732.peg.1183 or g.2732.peg.727).
- Acetyl-CoA + Carbon dioxide + Reduced ferredoxin <-> Coenzyme A + Oxidized ferredoxin + proton + Pyruvate in the cytosol. Pyruvate-flavodoxin oxidoreductase (EC 1.2.7.-) (EC 1.2.7.1), encoded by g.2732.peg.32 or g.2732.peg.491 or g.2732.peg.131 or (g.2732.peg.2408 or g.2732.peg.2148 or g.2732.peg.1611).
- L-lactate -> Acetaldehyde + Formate in the cytosol. S lactate acetaldehyde lyase formate forming, encoded by g.2732.peg.2661.
- D-lactate + Ubiquinone-8 -> Pyruvate + Ubiquinol-8 in the cytosol. D-lactate dehydrogenase (EC 1.1.2.4), encoded by g.2732.peg.705.
- 2 Ferricytochrome c + L-lactate -> 2 Ferrocytochrome C + 2 proton + Pyruvate in the cytosol. L-Lactate dehydrogenase, irreversible, encoded by g.2732.peg.3388.
- L-lactate + Ubiquinone-8 -> Pyruvate + Ubiquinol-8 in the cytosol. L-Lactate dehydrogenase (ubiquinone) (EC 1.1.2.3), encoded by g.2732.peg.3388.
- L-lactate + Menaquinone 8 -> Menaquinol 8 + Pyruvate in the cytosol. L-Lactate dehydrogenase (menaquinone) (EC 1.1.2.3), encoded by g.2732.peg.3388.
- L-malate + Nicotinamide adenine dinucleotide phosphate -> Carbon dioxide + Nicotinamide adenine dinucleotide phosphate - reduced + Pyruvate in the cytosol. Malic Enzyme (NADP) (EC 1.1.1.40), encoded by g.2732.peg.2187.
- Dihydroxyacetone phosphate -> methylglyoxal + hydrogenphosphate in the cytosol. Methylglyoxal Synthase (EC 4.2.3.3), encoded by g.2732.peg.970 or g.2732.peg.370.
- Reduced glutathione + methylglyoxal -> (R)-S-lactoylglutathionate(1-) in the cytosol. Lactoylglutathione Lyase (EC 4.4.1.5), encoded by g.2732.peg.1501.

Genes: g.2732.peg.1803, g.2732.peg.2924, g.2732.peg.307, g.2732.peg.2039, g.2732.peg.3296, g.2732.peg.1021, g.2732.peg.727, g.2732.peg.1183, g.2732.peg.641, g.2732.peg.2880, g.2732.peg.1223, g.2732.peg.47, g.2732.peg.705, g.2732.peg.2661, g.2732.peg.1501, g.2732.peg.3388, g.2732.peg.2187, g.2732.peg.970, g.2732.peg.370, g.2732.peg.414, g.2732.peg.1572, g.2732.peg.2875, g.2732.peg.1607, g.2732.peg.32, g.2732.peg.491, g.2732.peg.131, g.2732.peg.2408, g.2732.peg.2148, g.2732.peg.1611, g.2732.peg.197